A KEGG organism pathway
Organism: Corynebacterium kalinowskii (Prokaryotes > Bacteria > Actinomycetota > Corynebacterium)
Derived from the reference map by orthology, which does not show that the pathway is active here.

## Reactions
- di-trans,poly-cis-Undecaprenyl diphosphate => di-trans,poly-cis-Undecaprenyl phosphate. di-trans,poly-cis-Undecaprenyl diphosphate + H2O <=> di-trans,poly-cis-Undecaprenyl phosphate + Orthophosphate (R05627, EC 3.6.1.27). Catalysed by undecaprenyl-diphosphatase: uppP (CKALI_05765).
- UDP-N-acetyl-D-glucosamine + di-trans,poly-cis-Undecaprenyl phosphate => N-Acetyl-alpha-D-glucosaminyl-diphospho-ditrans,octacis-undecaprenol. UDP-N-acetyl-D-glucosamine + di-trans,poly-cis-Undecaprenyl phosphate <=> N-Acetyl-alpha-D-glucosaminyl-diphospho-ditrans,octacis-undecaprenol + UMP (R12859, EC 2.7.8.33). Catalysed by UDP-GlcNAc:undecaprenyl-phosphate/decaprenyl-phosphate GlcNAc-1-phosphate transferase: wecA (CKALI_04500).

Name of this pathway: Teichoic acid biosynthesis - Corynebacterium kalinowskii
KEGG pathway ckw00552
Class: Metabolism > Glycan biosynthesis and metabolism
